Organism: Histidinibacterium aquaticum. Proteins placed by automatic annotation (unreviewed entries).

Sub-pathway: GMP from guanine
Step 1 of 1: hypoxanthine phosphoribosyltransferase (EC 2.4.2.8); xanthine phosphoribosyltransferase (EC 2.4.2.22). Genes: gpt (F3S47_07295, A0A5J5GLD3)
  IMP + diphosphate = hypoxanthine + 5-phospho-alpha-D-ribose 1-diphosphate [RHEA:17973]
  GMP + diphosphate = guanine + 5-phospho-alpha-D-ribose 1-diphosphate [RHEA:25424]
  XMP + diphosphate = xanthine + 5-phospho-alpha-D-ribose 1-diphosphate [RHEA:10800]

Pathway: GMP biosynthesis via salvage pathway (purine metabolism) in Histidinibacterium aquaticum.
